DUMP biosynthesis in Protaetiibacter intestinalis

Class: Pyrimidine metabolism. Proteins placed by automatic annotation (unreviewed entries).

Sub-pathway: dUMP from dCTP
Step 1 of 1: dCTP deaminase (dUMP-forming) (EC 3.5.4.30). Genes: dcd (D7I47_06370, A0A387BAF9)
  dCTP + 2 H2O = dUMP + NH4(+) + diphosphate [RHEA:19205]

Sub-pathway: dUMP from dCTP (dUTP route)
Step 2 of 2: dUTP diphosphatase (EC 3.6.1.23). Genes: dut (D7I47_13465, A0A387B9X9)
  dUTP + H2O = dUMP + diphosphate + H(+) [RHEA:10248]
